Regulon: evm_27.TU.AmTr_v1.0_scaffold00049.174 targets
Species: Amborella trichopoda
Database: PlantRegMap
Method: promoter scan with the factor's binding motif, no further support

Genes with the motif in their promoter (580):
evm_27.TU.AmTr_v1.0_scaffold00001.110, evm_27.TU.AmTr_v1.0_scaffold00001.190, evm_27.TU.AmTr_v1.0_scaffold00001.231, evm_27.TU.AmTr_v1.0_scaffold00001.276, evm_27.TU.AmTr_v1.0_scaffold00001.326, evm_27.TU.AmTr_v1.0_scaffold00001.405, evm_27.TU.AmTr_v1.0_scaffold00001.427, evm_27.TU.AmTr_v1.0_scaffold00001.49, evm_27.TU.AmTr_v1.0_scaffold00001.513, evm_27.TU.AmTr_v1.0_scaffold00001.575, evm_27.TU.AmTr_v1.0_scaffold00001.62, evm_27.TU.AmTr_v1.0_scaffold00002.111, evm_27.TU.AmTr_v1.0_scaffold00002.115, evm_27.TU.AmTr_v1.0_scaffold00002.191, evm_27.TU.AmTr_v1.0_scaffold00002.213, evm_27.TU.AmTr_v1.0_scaffold00002.266, evm_27.TU.AmTr_v1.0_scaffold00002.324, evm_27.TU.AmTr_v1.0_scaffold00002.341, evm_27.TU.AmTr_v1.0_scaffold00002.368, evm_27.TU.AmTr_v1.0_scaffold00002.377, evm_27.TU.AmTr_v1.0_scaffold00002.423, evm_27.TU.AmTr_v1.0_scaffold00002.429, evm_27.TU.AmTr_v1.0_scaffold00002.477, evm_27.TU.AmTr_v1.0_scaffold00002.493, evm_27.TU.AmTr_v1.0_scaffold00002.501,
evm_27.TU.AmTr_v1.0_scaffold00002.52, evm_27.TU.AmTr_v1.0_scaffold00002.551, evm_27.TU.AmTr_v1.0_scaffold00002.56, evm_27.TU.AmTr_v1.0_scaffold00002.560, evm_27.TU.AmTr_v1.0_scaffold00002.609, evm_27.TU.AmTr_v1.0_scaffold00002.647, evm_27.TU.AmTr_v1.0_scaffold00003.102, evm_27.TU.AmTr_v1.0_scaffold00003.198, evm_27.TU.AmTr_v1.0_scaffold00003.230, evm_27.TU.AmTr_v1.0_scaffold00003.272, evm_27.TU.AmTr_v1.0_scaffold00003.322, evm_27.TU.AmTr_v1.0_scaffold00003.325, evm_27.TU.AmTr_v1.0_scaffold00003.326, evm_27.TU.AmTr_v1.0_scaffold00003.338, evm_27.TU.AmTr_v1.0_scaffold00003.37, evm_27.TU.AmTr_v1.0_scaffold00003.40, evm_27.TU.AmTr_v1.0_scaffold00003.455, evm_27.TU.AmTr_v1.0_scaffold00003.68, evm_27.TU.AmTr_v1.0_scaffold00003.73, evm_27.TU.AmTr_v1.0_scaffold00003.75, evm_27.TU.AmTr_v1.0_scaffold00003.83, evm_27.TU.AmTr_v1.0_scaffold00004.103, evm_27.TU.AmTr_v1.0_scaffold00004.173, evm_27.TU.AmTr_v1.0_scaffold00004.217, evm_27.TU.AmTr_v1.0_scaffold00004.221,
evm_27.TU.AmTr_v1.0_scaffold00004.233, evm_27.TU.AmTr_v1.0_scaffold00004.37, evm_27.TU.AmTr_v1.0_scaffold00005.139, evm_27.TU.AmTr_v1.0_scaffold00005.172, evm_27.TU.AmTr_v1.0_scaffold00005.198, evm_27.TU.AmTr_v1.0_scaffold00005.206, evm_27.TU.AmTr_v1.0_scaffold00005.207, evm_27.TU.AmTr_v1.0_scaffold00005.32, evm_27.TU.AmTr_v1.0_scaffold00006.124, evm_27.TU.AmTr_v1.0_scaffold00006.151, evm_27.TU.AmTr_v1.0_scaffold00006.167, evm_27.TU.AmTr_v1.0_scaffold00006.192, evm_27.TU.AmTr_v1.0_scaffold00006.197, evm_27.TU.AmTr_v1.0_scaffold00006.206, evm_27.TU.AmTr_v1.0_scaffold00006.230, evm_27.TU.AmTr_v1.0_scaffold00007.213, evm_27.TU.AmTr_v1.0_scaffold00007.22, evm_27.TU.AmTr_v1.0_scaffold00007.256, evm_27.TU.AmTr_v1.0_scaffold00007.317, evm_27.TU.AmTr_v1.0_scaffold00007.44, evm_27.TU.AmTr_v1.0_scaffold00007.56, evm_27.TU.AmTr_v1.0_scaffold00008.189, evm_27.TU.AmTr_v1.0_scaffold00008.219, evm_27.TU.AmTr_v1.0_scaffold00008.228, evm_27.TU.AmTr_v1.0_scaffold00008.31,
evm_27.TU.AmTr_v1.0_scaffold00008.47, evm_27.TU.AmTr_v1.0_scaffold00009.15, evm_27.TU.AmTr_v1.0_scaffold00009.152, evm_27.TU.AmTr_v1.0_scaffold00009.164, evm_27.TU.AmTr_v1.0_scaffold00009.178, evm_27.TU.AmTr_v1.0_scaffold00009.185, evm_27.TU.AmTr_v1.0_scaffold00009.249, evm_27.TU.AmTr_v1.0_scaffold00009.266, evm_27.TU.AmTr_v1.0_scaffold00009.374, evm_27.TU.AmTr_v1.0_scaffold00009.404, evm_27.TU.AmTr_v1.0_scaffold00009.41, evm_27.TU.AmTr_v1.0_scaffold00010.178, evm_27.TU.AmTr_v1.0_scaffold00010.201, evm_27.TU.AmTr_v1.0_scaffold00010.260, evm_27.TU.AmTr_v1.0_scaffold00010.275, evm_27.TU.AmTr_v1.0_scaffold00010.314, evm_27.TU.AmTr_v1.0_scaffold00010.356, evm_27.TU.AmTr_v1.0_scaffold00010.365, evm_27.TU.AmTr_v1.0_scaffold00010.375, evm_27.TU.AmTr_v1.0_scaffold00010.413, evm_27.TU.AmTr_v1.0_scaffold00010.494, evm_27.TU.AmTr_v1.0_scaffold00010.517, evm_27.TU.AmTr_v1.0_scaffold00010.532, evm_27.TU.AmTr_v1.0_scaffold00010.55, evm_27.TU.AmTr_v1.0_scaffold00011.236,
evm_27.TU.AmTr_v1.0_scaffold00011.40, evm_27.TU.AmTr_v1.0_scaffold00011.83, evm_27.TU.AmTr_v1.0_scaffold00011.94, evm_27.TU.AmTr_v1.0_scaffold00012.143, evm_27.TU.AmTr_v1.0_scaffold00012.182, evm_27.TU.AmTr_v1.0_scaffold00012.267, evm_27.TU.AmTr_v1.0_scaffold00012.288, evm_27.TU.AmTr_v1.0_scaffold00012.304, evm_27.TU.AmTr_v1.0_scaffold00012.320, evm_27.TU.AmTr_v1.0_scaffold00012.321, evm_27.TU.AmTr_v1.0_scaffold00012.333, evm_27.TU.AmTr_v1.0_scaffold00012.354, evm_27.TU.AmTr_v1.0_scaffold00012.357, evm_27.TU.AmTr_v1.0_scaffold00012.96, evm_27.TU.AmTr_v1.0_scaffold00013.193, evm_27.TU.AmTr_v1.0_scaffold00013.201, evm_27.TU.AmTr_v1.0_scaffold00013.209, evm_27.TU.AmTr_v1.0_scaffold00013.218, evm_27.TU.AmTr_v1.0_scaffold00013.228, evm_27.TU.AmTr_v1.0_scaffold00014.119, evm_27.TU.AmTr_v1.0_scaffold00014.130, evm_27.TU.AmTr_v1.0_scaffold00014.153, evm_27.TU.AmTr_v1.0_scaffold00015.27, evm_27.TU.AmTr_v1.0_scaffold00016.137, evm_27.TU.AmTr_v1.0_scaffold00016.144,
evm_27.TU.AmTr_v1.0_scaffold00016.165, evm_27.TU.AmTr_v1.0_scaffold00016.196, evm_27.TU.AmTr_v1.0_scaffold00016.22, evm_27.TU.AmTr_v1.0_scaffold00016.276, evm_27.TU.AmTr_v1.0_scaffold00016.281, evm_27.TU.AmTr_v1.0_scaffold00016.320, evm_27.TU.AmTr_v1.0_scaffold00016.40, evm_27.TU.AmTr_v1.0_scaffold00017.195, evm_27.TU.AmTr_v1.0_scaffold00017.264, evm_27.TU.AmTr_v1.0_scaffold00017.269, evm_27.TU.AmTr_v1.0_scaffold00017.62, evm_27.TU.AmTr_v1.0_scaffold00017.93, evm_27.TU.AmTr_v1.0_scaffold00018.104, evm_27.TU.AmTr_v1.0_scaffold00018.132, evm_27.TU.AmTr_v1.0_scaffold00018.133, evm_27.TU.AmTr_v1.0_scaffold00018.43, evm_27.TU.AmTr_v1.0_scaffold00018.90, evm_27.TU.AmTr_v1.0_scaffold00019.108, evm_27.TU.AmTr_v1.0_scaffold00019.33, evm_27.TU.AmTr_v1.0_scaffold00019.342, evm_27.TU.AmTr_v1.0_scaffold00019.398, evm_27.TU.AmTr_v1.0_scaffold00020.102, evm_27.TU.AmTr_v1.0_scaffold00020.118, evm_27.TU.AmTr_v1.0_scaffold00020.26, evm_27.TU.AmTr_v1.0_scaffold00020.52,
evm_27.TU.AmTr_v1.0_scaffold00021.137, evm_27.TU.AmTr_v1.0_scaffold00021.142, evm_27.TU.AmTr_v1.0_scaffold00021.157, evm_27.TU.AmTr_v1.0_scaffold00021.172, evm_27.TU.AmTr_v1.0_scaffold00021.197, evm_27.TU.AmTr_v1.0_scaffold00021.215, evm_27.TU.AmTr_v1.0_scaffold00021.291, evm_27.TU.AmTr_v1.0_scaffold00021.297, evm_27.TU.AmTr_v1.0_scaffold00021.56, evm_27.TU.AmTr_v1.0_scaffold00021.58, evm_27.TU.AmTr_v1.0_scaffold00021.62, evm_27.TU.AmTr_v1.0_scaffold00022.136, evm_27.TU.AmTr_v1.0_scaffold00022.146, evm_27.TU.AmTr_v1.0_scaffold00022.174, evm_27.TU.AmTr_v1.0_scaffold00022.233, evm_27.TU.AmTr_v1.0_scaffold00022.248, evm_27.TU.AmTr_v1.0_scaffold00022.251, evm_27.TU.AmTr_v1.0_scaffold00022.258, evm_27.TU.AmTr_v1.0_scaffold00022.269, evm_27.TU.AmTr_v1.0_scaffold00022.278, evm_27.TU.AmTr_v1.0_scaffold00022.28, evm_27.TU.AmTr_v1.0_scaffold00022.299, evm_27.TU.AmTr_v1.0_scaffold00022.325, evm_27.TU.AmTr_v1.0_scaffold00022.355, evm_27.TU.AmTr_v1.0_scaffold00022.386,
evm_27.TU.AmTr_v1.0_scaffold00023.210, evm_27.TU.AmTr_v1.0_scaffold00023.31, evm_27.TU.AmTr_v1.0_scaffold00024.102, evm_27.TU.AmTr_v1.0_scaffold00024.224, evm_27.TU.AmTr_v1.0_scaffold00024.283, evm_27.TU.AmTr_v1.0_scaffold00024.315, evm_27.TU.AmTr_v1.0_scaffold00024.320, evm_27.TU.AmTr_v1.0_scaffold00024.47, evm_27.TU.AmTr_v1.0_scaffold00025.125, evm_27.TU.AmTr_v1.0_scaffold00025.251, evm_27.TU.AmTr_v1.0_scaffold00025.273, evm_27.TU.AmTr_v1.0_scaffold00025.77, evm_27.TU.AmTr_v1.0_scaffold00025.94, evm_27.TU.AmTr_v1.0_scaffold00026.67, evm_27.TU.AmTr_v1.0_scaffold00026.69, evm_27.TU.AmTr_v1.0_scaffold00027.10, evm_27.TU.AmTr_v1.0_scaffold00027.34, evm_27.TU.AmTr_v1.0_scaffold00027.83, evm_27.TU.AmTr_v1.0_scaffold00028.109, evm_27.TU.AmTr_v1.0_scaffold00028.115, evm_27.TU.AmTr_v1.0_scaffold00028.127, evm_27.TU.AmTr_v1.0_scaffold00028.139, evm_27.TU.AmTr_v1.0_scaffold00029.127, evm_27.TU.AmTr_v1.0_scaffold00029.150, evm_27.TU.AmTr_v1.0_scaffold00029.329,
evm_27.TU.AmTr_v1.0_scaffold00029.330, evm_27.TU.AmTr_v1.0_scaffold00029.372, evm_27.TU.AmTr_v1.0_scaffold00029.378, evm_27.TU.AmTr_v1.0_scaffold00029.382, evm_27.TU.AmTr_v1.0_scaffold00029.39, evm_27.TU.AmTr_v1.0_scaffold00029.60, evm_27.TU.AmTr_v1.0_scaffold00029.77, evm_27.TU.AmTr_v1.0_scaffold00030.114, evm_27.TU.AmTr_v1.0_scaffold00030.143, evm_27.TU.AmTr_v1.0_scaffold00031.102, evm_27.TU.AmTr_v1.0_scaffold00031.56, evm_27.TU.AmTr_v1.0_scaffold00031.91, evm_27.TU.AmTr_v1.0_scaffold00032.116, evm_27.TU.AmTr_v1.0_scaffold00032.153, evm_27.TU.AmTr_v1.0_scaffold00032.211, evm_27.TU.AmTr_v1.0_scaffold00032.285, evm_27.TU.AmTr_v1.0_scaffold00032.287, evm_27.TU.AmTr_v1.0_scaffold00032.54, evm_27.TU.AmTr_v1.0_scaffold00032.64, evm_27.TU.AmTr_v1.0_scaffold00032.7, evm_27.TU.AmTr_v1.0_scaffold00033.11, evm_27.TU.AmTr_v1.0_scaffold00033.15, evm_27.TU.AmTr_v1.0_scaffold00033.151, evm_27.TU.AmTr_v1.0_scaffold00033.162, evm_27.TU.AmTr_v1.0_scaffold00033.231,
evm_27.TU.AmTr_v1.0_scaffold00033.244, evm_27.TU.AmTr_v1.0_scaffold00033.256, evm_27.TU.AmTr_v1.0_scaffold00033.262, evm_27.TU.AmTr_v1.0_scaffold00033.54, evm_27.TU.AmTr_v1.0_scaffold00034.14, evm_27.TU.AmTr_v1.0_scaffold00034.19, evm_27.TU.AmTr_v1.0_scaffold00034.31, evm_27.TU.AmTr_v1.0_scaffold00035.20, evm_27.TU.AmTr_v1.0_scaffold00035.37, evm_27.TU.AmTr_v1.0_scaffold00035.40, evm_27.TU.AmTr_v1.0_scaffold00035.51, evm_27.TU.AmTr_v1.0_scaffold00035.60, evm_27.TU.AmTr_v1.0_scaffold00036.135, evm_27.TU.AmTr_v1.0_scaffold00036.154, evm_27.TU.AmTr_v1.0_scaffold00036.45, evm_27.TU.AmTr_v1.0_scaffold00036.78, evm_27.TU.AmTr_v1.0_scaffold00036.83, evm_27.TU.AmTr_v1.0_scaffold00037.46, evm_27.TU.AmTr_v1.0_scaffold00037.47, evm_27.TU.AmTr_v1.0_scaffold00038.148, evm_27.TU.AmTr_v1.0_scaffold00038.169, evm_27.TU.AmTr_v1.0_scaffold00038.17, evm_27.TU.AmTr_v1.0_scaffold00038.187, evm_27.TU.AmTr_v1.0_scaffold00038.30, evm_27.TU.AmTr_v1.0_scaffold00038.87,
evm_27.TU.AmTr_v1.0_scaffold00039.174, evm_27.TU.AmTr_v1.0_scaffold00039.221, evm_27.TU.AmTr_v1.0_scaffold00039.228, evm_27.TU.AmTr_v1.0_scaffold00039.23, evm_27.TU.AmTr_v1.0_scaffold00039.29, evm_27.TU.AmTr_v1.0_scaffold00040.174, evm_27.TU.AmTr_v1.0_scaffold00040.19, evm_27.TU.AmTr_v1.0_scaffold00040.201, evm_27.TU.AmTr_v1.0_scaffold00040.234, evm_27.TU.AmTr_v1.0_scaffold00040.261, evm_27.TU.AmTr_v1.0_scaffold00040.287, evm_27.TU.AmTr_v1.0_scaffold00040.303, evm_27.TU.AmTr_v1.0_scaffold00040.84, evm_27.TU.AmTr_v1.0_scaffold00041.163, evm_27.TU.AmTr_v1.0_scaffold00041.29, evm_27.TU.AmTr_v1.0_scaffold00041.42, evm_27.TU.AmTr_v1.0_scaffold00043.18, evm_27.TU.AmTr_v1.0_scaffold00043.66, evm_27.TU.AmTr_v1.0_scaffold00043.70, evm_27.TU.AmTr_v1.0_scaffold00044.109, evm_27.TU.AmTr_v1.0_scaffold00044.169, evm_27.TU.AmTr_v1.0_scaffold00044.32, evm_27.TU.AmTr_v1.0_scaffold00044.46, evm_27.TU.AmTr_v1.0_scaffold00044.71, evm_27.TU.AmTr_v1.0_scaffold00045.130,
evm_27.TU.AmTr_v1.0_scaffold00045.141, evm_27.TU.AmTr_v1.0_scaffold00045.158, evm_27.TU.AmTr_v1.0_scaffold00045.176, evm_27.TU.AmTr_v1.0_scaffold00045.5, evm_27.TU.AmTr_v1.0_scaffold00045.7, evm_27.TU.AmTr_v1.0_scaffold00046.127, evm_27.TU.AmTr_v1.0_scaffold00046.130, evm_27.TU.AmTr_v1.0_scaffold00046.143, evm_27.TU.AmTr_v1.0_scaffold00046.85, evm_27.TU.AmTr_v1.0_scaffold00047.124, evm_27.TU.AmTr_v1.0_scaffold00047.22, evm_27.TU.AmTr_v1.0_scaffold00047.78, evm_27.TU.AmTr_v1.0_scaffold00047.89, evm_27.TU.AmTr_v1.0_scaffold00048.14, evm_27.TU.AmTr_v1.0_scaffold00048.143, evm_27.TU.AmTr_v1.0_scaffold00048.145, evm_27.TU.AmTr_v1.0_scaffold00048.185, evm_27.TU.AmTr_v1.0_scaffold00048.197, evm_27.TU.AmTr_v1.0_scaffold00048.33, evm_27.TU.AmTr_v1.0_scaffold00048.39, evm_27.TU.AmTr_v1.0_scaffold00049.2, evm_27.TU.AmTr_v1.0_scaffold00049.222, evm_27.TU.AmTr_v1.0_scaffold00049.278, evm_27.TU.AmTr_v1.0_scaffold00049.29, evm_27.TU.AmTr_v1.0_scaffold00049.46,
evm_27.TU.AmTr_v1.0_scaffold00049.47, evm_27.TU.AmTr_v1.0_scaffold00049.53, evm_27.TU.AmTr_v1.0_scaffold00050.12, evm_27.TU.AmTr_v1.0_scaffold00052.34, evm_27.TU.AmTr_v1.0_scaffold00052.91, evm_27.TU.AmTr_v1.0_scaffold00053.153, evm_27.TU.AmTr_v1.0_scaffold00053.2, evm_27.TU.AmTr_v1.0_scaffold00053.26, evm_27.TU.AmTr_v1.0_scaffold00053.30, evm_27.TU.AmTr_v1.0_scaffold00053.5, evm_27.TU.AmTr_v1.0_scaffold00053.62, evm_27.TU.AmTr_v1.0_scaffold00054.67, evm_27.TU.AmTr_v1.0_scaffold00054.91, evm_27.TU.AmTr_v1.0_scaffold00055.72, evm_27.TU.AmTr_v1.0_scaffold00055.90, evm_27.TU.AmTr_v1.0_scaffold00055.93, evm_27.TU.AmTr_v1.0_scaffold00056.112, evm_27.TU.AmTr_v1.0_scaffold00056.116, evm_27.TU.AmTr_v1.0_scaffold00056.140, evm_27.TU.AmTr_v1.0_scaffold00056.183, evm_27.TU.AmTr_v1.0_scaffold00056.28, evm_27.TU.AmTr_v1.0_scaffold00056.9, evm_27.TU.AmTr_v1.0_scaffold00056.92, evm_27.TU.AmTr_v1.0_scaffold00056.94, evm_27.TU.AmTr_v1.0_scaffold00057.111,
evm_27.TU.AmTr_v1.0_scaffold00057.123, evm_27.TU.AmTr_v1.0_scaffold00057.130, evm_27.TU.AmTr_v1.0_scaffold00057.142, evm_27.TU.AmTr_v1.0_scaffold00057.293, evm_27.TU.AmTr_v1.0_scaffold00057.46, evm_27.TU.AmTr_v1.0_scaffold00057.89, evm_27.TU.AmTr_v1.0_scaffold00057.96, evm_27.TU.AmTr_v1.0_scaffold00058.140, evm_27.TU.AmTr_v1.0_scaffold00058.150, evm_27.TU.AmTr_v1.0_scaffold00058.190, evm_27.TU.AmTr_v1.0_scaffold00058.208, evm_27.TU.AmTr_v1.0_scaffold00058.211, evm_27.TU.AmTr_v1.0_scaffold00058.234, evm_27.TU.AmTr_v1.0_scaffold00058.32, evm_27.TU.AmTr_v1.0_scaffold00058.87, evm_27.TU.AmTr_v1.0_scaffold00058.99, evm_27.TU.AmTr_v1.0_scaffold00059.11, evm_27.TU.AmTr_v1.0_scaffold00059.124, evm_27.TU.AmTr_v1.0_scaffold00059.56, evm_27.TU.AmTr_v1.0_scaffold00060.15, evm_27.TU.AmTr_v1.0_scaffold00060.44, evm_27.TU.AmTr_v1.0_scaffold00060.67, evm_27.TU.AmTr_v1.0_scaffold00061.122, evm_27.TU.AmTr_v1.0_scaffold00061.136, evm_27.TU.AmTr_v1.0_scaffold00061.235,
evm_27.TU.AmTr_v1.0_scaffold00061.5, evm_27.TU.AmTr_v1.0_scaffold00061.50, evm_27.TU.AmTr_v1.0_scaffold00062.133, evm_27.TU.AmTr_v1.0_scaffold00062.2, evm_27.TU.AmTr_v1.0_scaffold00062.216, evm_27.TU.AmTr_v1.0_scaffold00063.40, evm_27.TU.AmTr_v1.0_scaffold00063.42, evm_27.TU.AmTr_v1.0_scaffold00063.98, evm_27.TU.AmTr_v1.0_scaffold00064.105, evm_27.TU.AmTr_v1.0_scaffold00064.108, evm_27.TU.AmTr_v1.0_scaffold00064.35, evm_27.TU.AmTr_v1.0_scaffold00064.62, evm_27.TU.AmTr_v1.0_scaffold00064.81, evm_27.TU.AmTr_v1.0_scaffold00065.157, evm_27.TU.AmTr_v1.0_scaffold00065.169, evm_27.TU.AmTr_v1.0_scaffold00065.208, evm_27.TU.AmTr_v1.0_scaffold00065.98, evm_27.TU.AmTr_v1.0_scaffold00066.197, evm_27.TU.AmTr_v1.0_scaffold00066.213, evm_27.TU.AmTr_v1.0_scaffold00066.29, evm_27.TU.AmTr_v1.0_scaffold00066.34, evm_27.TU.AmTr_v1.0_scaffold00067.177, evm_27.TU.AmTr_v1.0_scaffold00067.203, evm_27.TU.AmTr_v1.0_scaffold00067.51, evm_27.TU.AmTr_v1.0_scaffold00067.7,
evm_27.TU.AmTr_v1.0_scaffold00068.128, evm_27.TU.AmTr_v1.0_scaffold00068.147, evm_27.TU.AmTr_v1.0_scaffold00068.158, evm_27.TU.AmTr_v1.0_scaffold00068.182, evm_27.TU.AmTr_v1.0_scaffold00068.186, evm_27.TU.AmTr_v1.0_scaffold00068.43, evm_27.TU.AmTr_v1.0_scaffold00068.45, evm_27.TU.AmTr_v1.0_scaffold00068.69, evm_27.TU.AmTr_v1.0_scaffold00068.81, evm_27.TU.AmTr_v1.0_scaffold00068.92, evm_27.TU.AmTr_v1.0_scaffold00069.101, evm_27.TU.AmTr_v1.0_scaffold00069.158, evm_27.TU.AmTr_v1.0_scaffold00069.163, evm_27.TU.AmTr_v1.0_scaffold00069.176, evm_27.TU.AmTr_v1.0_scaffold00069.196, evm_27.TU.AmTr_v1.0_scaffold00069.52, evm_27.TU.AmTr_v1.0_scaffold00069.67, evm_27.TU.AmTr_v1.0_scaffold00069.69, evm_27.TU.AmTr_v1.0_scaffold00070.138, evm_27.TU.AmTr_v1.0_scaffold00070.24, evm_27.TU.AmTr_v1.0_scaffold00071.106, evm_27.TU.AmTr_v1.0_scaffold00071.11, evm_27.TU.AmTr_v1.0_scaffold00071.120, evm_27.TU.AmTr_v1.0_scaffold00071.143, evm_27.TU.AmTr_v1.0_scaffold00071.55,
evm_27.TU.AmTr_v1.0_scaffold00072.11, evm_27.TU.AmTr_v1.0_scaffold00072.46, evm_27.TU.AmTr_v1.0_scaffold00072.95, evm_27.TU.AmTr_v1.0_scaffold00073.53, evm_27.TU.AmTr_v1.0_scaffold00074.50, evm_27.TU.AmTr_v1.0_scaffold00075.10, evm_27.TU.AmTr_v1.0_scaffold00075.47, evm_27.TU.AmTr_v1.0_scaffold00075.65, evm_27.TU.AmTr_v1.0_scaffold00076.51, evm_27.TU.AmTr_v1.0_scaffold00077.10, evm_27.TU.AmTr_v1.0_scaffold00077.151, evm_27.TU.AmTr_v1.0_scaffold00077.170, evm_27.TU.AmTr_v1.0_scaffold00077.179, evm_27.TU.AmTr_v1.0_scaffold00077.78, evm_27.TU.AmTr_v1.0_scaffold00078.154, evm_27.TU.AmTr_v1.0_scaffold00078.208, evm_27.TU.AmTr_v1.0_scaffold00079.113, evm_27.TU.AmTr_v1.0_scaffold00080.34, evm_27.TU.AmTr_v1.0_scaffold00081.19, evm_27.TU.AmTr_v1.0_scaffold00081.30, evm_27.TU.AmTr_v1.0_scaffold00083.17, evm_27.TU.AmTr_v1.0_scaffold00083.47, evm_27.TU.AmTr_v1.0_scaffold00084.14, evm_27.TU.AmTr_v1.0_scaffold00085.56, evm_27.TU.AmTr_v1.0_scaffold00085.93,
evm_27.TU.AmTr_v1.0_scaffold00086.52, evm_27.TU.AmTr_v1.0_scaffold00086.96, evm_27.TU.AmTr_v1.0_scaffold00088.40, evm_27.TU.AmTr_v1.0_scaffold00088.79, evm_27.TU.AmTr_v1.0_scaffold00088.83, evm_27.TU.AmTr_v1.0_scaffold00089.23, evm_27.TU.AmTr_v1.0_scaffold00089.37, evm_27.TU.AmTr_v1.0_scaffold00089.40, evm_27.TU.AmTr_v1.0_scaffold00089.61, evm_27.TU.AmTr_v1.0_scaffold00090.30, evm_27.TU.AmTr_v1.0_scaffold00092.106, evm_27.TU.AmTr_v1.0_scaffold00092.128, evm_27.TU.AmTr_v1.0_scaffold00092.139, evm_27.TU.AmTr_v1.0_scaffold00092.4, evm_27.TU.AmTr_v1.0_scaffold00092.44, evm_27.TU.AmTr_v1.0_scaffold00092.76, evm_27.TU.AmTr_v1.0_scaffold00095.111, evm_27.TU.AmTr_v1.0_scaffold00095.25, evm_27.TU.AmTr_v1.0_scaffold00095.29, evm_27.TU.AmTr_v1.0_scaffold00095.75, evm_27.TU.AmTr_v1.0_scaffold00096.47, evm_27.TU.AmTr_v1.0_scaffold00096.48, evm_27.TU.AmTr_v1.0_scaffold00096.67, evm_27.TU.AmTr_v1.0_scaffold00096.95, evm_27.TU.AmTr_v1.0_scaffold00097.4,
evm_27.TU.AmTr_v1.0_scaffold00098.7, evm_27.TU.AmTr_v1.0_scaffold00099.100, evm_27.TU.AmTr_v1.0_scaffold00099.117, evm_27.TU.AmTr_v1.0_scaffold00099.32, evm_27.TU.AmTr_v1.0_scaffold00099.4, evm_27.TU.AmTr_v1.0_scaffold00099.48, evm_27.TU.AmTr_v1.0_scaffold00099.81, evm_27.TU.AmTr_v1.0_scaffold00099.85, evm_27.TU.AmTr_v1.0_scaffold00100.48, evm_27.TU.AmTr_v1.0_scaffold00101.1, evm_27.TU.AmTr_v1.0_scaffold00101.106, evm_27.TU.AmTr_v1.0_scaffold00101.116, evm_27.TU.AmTr_v1.0_scaffold00101.121, evm_27.TU.AmTr_v1.0_scaffold00101.18, evm_27.TU.AmTr_v1.0_scaffold00102.71, evm_27.TU.AmTr_v1.0_scaffold00104.26, evm_27.TU.AmTr_v1.0_scaffold00105.12, evm_27.TU.AmTr_v1.0_scaffold00105.42, evm_27.TU.AmTr_v1.0_scaffold00105.64, evm_27.TU.AmTr_v1.0_scaffold00106.83, evm_27.TU.AmTr_v1.0_scaffold00107.39, evm_27.TU.AmTr_v1.0_scaffold00108.15, evm_27.TU.AmTr_v1.0_scaffold00108.42, evm_27.TU.AmTr_v1.0_scaffold00108.45, evm_27.TU.AmTr_v1.0_scaffold00108.6,
evm_27.TU.AmTr_v1.0_scaffold00109.112, evm_27.TU.AmTr_v1.0_scaffold00109.137, evm_27.TU.AmTr_v1.0_scaffold00109.145, evm_27.TU.AmTr_v1.0_scaffold00109.148, evm_27.TU.AmTr_v1.0_scaffold00109.166, evm_27.TU.AmTr_v1.0_scaffold00110.119, evm_27.TU.AmTr_v1.0_scaffold00110.50, evm_27.TU.AmTr_v1.0_scaffold00110.74, evm_27.TU.AmTr_v1.0_scaffold00111.28, evm_27.TU.AmTr_v1.0_scaffold00114.59, evm_27.TU.AmTr_v1.0_scaffold00116.27, evm_27.TU.AmTr_v1.0_scaffold00116.50, evm_27.TU.AmTr_v1.0_scaffold00117.18, evm_27.TU.AmTr_v1.0_scaffold00118.21, evm_27.TU.AmTr_v1.0_scaffold00119.70, evm_27.TU.AmTr_v1.0_scaffold00120.3, evm_27.TU.AmTr_v1.0_scaffold00120.62, evm_27.TU.AmTr_v1.0_scaffold00122.27, evm_27.TU.AmTr_v1.0_scaffold00122.31, evm_27.TU.AmTr_v1.0_scaffold00122.74, evm_27.TU.AmTr_v1.0_scaffold00123.6, evm_27.TU.AmTr_v1.0_scaffold00124.13, evm_27.TU.AmTr_v1.0_scaffold00124.5, evm_27.TU.AmTr_v1.0_scaffold00126.31, evm_27.TU.AmTr_v1.0_scaffold00129.12,
evm_27.TU.AmTr_v1.0_scaffold00129.31, evm_27.TU.AmTr_v1.0_scaffold00129.50, evm_27.TU.AmTr_v1.0_scaffold00131.32, evm_27.TU.AmTr_v1.0_scaffold00131.56, evm_27.TU.AmTr_v1.0_scaffold00132.15, evm_27.TU.AmTr_v1.0_scaffold00132.6, evm_27.TU.AmTr_v1.0_scaffold00135.66, evm_27.TU.AmTr_v1.0_scaffold00138.4, evm_27.TU.AmTr_v1.0_scaffold00138.56, evm_27.TU.AmTr_v1.0_scaffold00140.49, evm_27.TU.AmTr_v1.0_scaffold00141.27, evm_27.TU.AmTr_v1.0_scaffold00144.11, evm_27.TU.AmTr_v1.0_scaffold00144.24, evm_27.TU.AmTr_v1.0_scaffold00145.24, evm_27.TU.AmTr_v1.0_scaffold00147.21, evm_27.TU.AmTr_v1.0_scaffold00147.45, evm_27.TU.AmTr_v1.0_scaffold00148.9, evm_27.TU.AmTr_v1.0_scaffold00149.10, evm_27.TU.AmTr_v1.0_scaffold00149.35, evm_27.TU.AmTr_v1.0_scaffold00149.37, evm_27.TU.AmTr_v1.0_scaffold00149.67, evm_27.TU.AmTr_v1.0_scaffold00149.72, evm_27.TU.AmTr_v1.0_scaffold00150.28, evm_27.TU.AmTr_v1.0_scaffold00152.19, evm_27.TU.AmTr_v1.0_scaffold00154.40,
evm_27.TU.AmTr_v1.0_scaffold00156.36, evm_27.TU.AmTr_v1.0_scaffold00156.40, evm_27.TU.AmTr_v1.0_scaffold00162.20, evm_27.TU.AmTr_v1.0_scaffold00163.15, evm_27.TU.AmTr_v1.0_scaffold00166.23, evm_27.TU.AmTr_v1.0_scaffold00166.25, evm_27.TU.AmTr_v1.0_scaffold00169.13, evm_27.TU.AmTr_v1.0_scaffold00169.16, evm_27.TU.AmTr_v1.0_scaffold00169.18, evm_27.TU.AmTr_v1.0_scaffold00169.19, evm_27.TU.AmTr_v1.0_scaffold00170.20, evm_27.TU.AmTr_v1.0_scaffold00171.20, evm_27.TU.AmTr_v1.0_scaffold00173.9, evm_27.TU.AmTr_v1.0_scaffold00174.33, evm_27.TU.AmTr_v1.0_scaffold00175.4, evm_27.TU.AmTr_v1.0_scaffold00177.12, evm_27.TU.AmTr_v1.0_scaffold00177.21, evm_27.TU.AmTr_v1.0_scaffold00180.9, evm_27.TU.AmTr_v1.0_scaffold00181.33, evm_27.TU.AmTr_v1.0_scaffold00182.16, evm_27.TU.AmTr_v1.0_scaffold00183.7, evm_27.TU.AmTr_v1.0_scaffold00186.17, evm_27.TU.AmTr_v1.0_scaffold00186.7, evm_27.TU.AmTr_v1.0_scaffold00195.1, evm_27.TU.AmTr_v1.0_scaffold00197.10,
evm_27.TU.AmTr_v1.0_scaffold00202.10, evm_27.TU.AmTr_v1.0_scaffold00207.3, evm_27.TU.AmTr_v1.0_scaffold00226.7, evm_27.TU.AmTr_v1.0_scaffold00244.4, evm_27.TU.AmTr_v1.0_scaffold00251.1, evm_27.TU.AmTr_v1.0_scaffold00302.3, evm_27.TU.AmTr_v1.0_scaffold00392.1, evm_27.TU.AmTr_v1.0_scaffold00404.1, evm_27.TU.AmTr_v1.0_scaffold00417.2, evm_27.TU.AmTr_v1.0_scaffold00440.1, evm_27.TU.AmTr_v1.0_scaffold00443.2, evm_27.TU.AmTr_v1.0_scaffold00910.1, evm_27.TU.AmTr_v1.0_scaffold00940.1, evm_27.TU.AmTr_v1.0_scaffold01022.1, evm_27.TU.AmTr_v1.0_scaffold01036.1, evm_27.TU.AmTr_v1.0_scaffold01143.2, evm_27.TU.AmTr_v1.0_scaffold01481.1, evm_27.TU.AmTr_v1.0_scaffold01527.1, evm_27.TU.AmTr_v1.0_scaffold01637.1, evm_27.TU.AmTr_v1.0_scaffold01740.1, evm_27.TU.AmTr_v1.0_scaffold02098.1, evm_27.TU.AmTr_v1.0_scaffold02223.1, evm_27.TU.AmTr_v1.0_scaffold02313.1, evm_27.TU.AmTr_v1.0_scaffold02676.1, evm_27.TU.AmTr_v1.0_scaffold02958.1,
evm_27.TU.AmTr_v1.0_scaffold03113.1, evm_27.TU.AmTr_v1.0_scaffold04411.1, evm_27.TU.AmTr_v1.0_scaffold04713.1, evm_27.TU.AmTr_v1.0_scaffold04988.1, evm_27.TU.AmTr_v1.0_scaffold05480.1
